One subsystem of EMBL GEMs Albimonas donghaensis DSM 17890, a genome-scale metabolic model of Albimonas donghaensis DSM 17890: 15 reactions and 11 genes.
The model file names no subsystems; reactions are grouped by the subsystem or pathway that their identifiers have in BiGG, VMH, KEGG or MetaCyc, so a group may be only a fragment of its pathway.

reaction | equation | compartment | EC | gene rule | PMID
3-deoxy -D-manno-octulosonic -acid 8-phosphate synthase | D-Arabinose 5-phosphate + H2O + Phosphoenolpyruvate => 3-Deoxy-D-manno-octulosonate 8-phosphate + Phosphate | cytosol | 2.5.1.55 | kdsA | -
3-deoxy-manno-octulosonate-8-phosphatase | H2O + 3-Deoxy-D-manno-octulosonate 8-phosphate => 3-Deoxy-D-manno-2-octulosonate + Phosphate | cytosol | 3.1.3.45 | - | -
3-deoxy-manno-octulosonate cytidylyltransferase | CTP + 3-Deoxy-D-manno-2-octulosonate => CMP-3-deoxy-D-manno-octulosonate + Diphosphate | cytosol | 2.7.7.38 | BLV24_RS05425 | -
3-deoxy-D-manno-octulosonic acid transferase | CMP-3-deoxy-D-manno-octulosonate + 2,3,2'3'-Tetrakis(beta-hydroxymyristoyl)-D-glucosaminyl-1,6-beta-D-glucosamine 1,4'-bisphosphate => CMP + H+ + KDO-lipid IV(A) | cytosol | 2.4.99.12 | BLV24_RS19605 | -
3-deoxy-D-manno-octulosonic acid transferase | CMP-3-deoxy-D-manno-octulosonate + KDO-lipid IV(A) => CMP + H+ + KDO(2)-lipid IV(A) | cytosol | 2.4.99.13 | BLV24_RS19605 | -
Endotoxin Synthesis (palmitoleoyl ACP) | Cis-hexadec-9-enoyl-[acyl-carrier protein] (n-C16:1) + KDO(2)-lipid IV(A) => Acyl carrier protein + KDO(2)-lipid IV(A) with palmitoleoyl | cytosol | - | BLV24_RS06145 | -
UDP-N-acetylglucosamine acyltransferase | (R)-3-Hydroxytetradecanoyl-[acyl-carrier protein] + UDP-N-acetyl-D-glucosamine <=> Acyl carrier protein + UDP-3-O-(3-hydroxytetradecanoyl)-N-acetylglucosamine | cytosol | 2.3.1.129 | lpxA or (lpxA and BLV24_RS03845) | -
UDP-3-O-acetylglucosamine deacetylase | H2O + UDP-3-O-(3-hydroxytetradecanoyl)-N-acetylglucosamine => Acetate + UDP-3-O-(3-hydroxytetradecanoyl)-D-glucosamine | cytosol | 3.5.1.108 | lpxC | -
UDP-3-O-(3-hydroxymyristoyl)glucosamine acyltransferase | (R)-3-Hydroxytetradecanoyl-[acyl-carrier protein] + UDP-3-O-(3-hydroxytetradecanoyl)-D-glucosamine => Acyl carrier protein + H+ + UDP-2,3-bis(3-hydroxytetradecanoyl)glucosamine | cytosol | 2.3.1.191 | lpxD | -
Lipid A disaccaride synthase | 2,3-Bis(3-hydroxytetradecanoyl)-beta-D-glucosaminyl 1-phosphate + UDP-2,3-bis(3-hydroxytetradecanoyl)glucosamine => H+ + Lipid A Disaccharide + UDP | cytosol | 2.4.1.182 | lpxB | -
Tetraacyldisaccharide 4'kinase | ATP + Lipid A Disaccharide => ADP + H+ + 2,3,2'3'-Tetrakis(beta-hydroxymyristoyl)-D-glucosaminyl-1,6-beta-D-glucosamine 1,4'-bisphosphate | cytosol | 2.7.1.130 | lpxK | -
UDP-sugar hydrolase | H2O + UDP-2,3-bis(3-hydroxytetradecanoyl)glucosamine => 2 H+ + 2,3-Bis(3-hydroxytetradecanoyl)-beta-D-glucosaminyl 1-phosphate + UMP | cytosol | 3.6.1.54 | - | -
Endotoxin Synthesis (myristoyl transferase) | KDO(2)-lipid IV(A) with palmitoleoyl + Myristoyl-ACP (n-C14:0ACP) => Acyl carrier protein + Cold adapted KDO(2)-lipid (A) | cytosol | - | - | -
Lipid (cold) A transport via ABC system (periplasm) | ATP [cytosol] + H2O [cytosol] + Cold adapted KDO(2)-lipid (A) [cytosol] => ADP [cytosol] + H+ [cytosol] + Phosphate [cytosol] + Cold adapted KDO(2)-lipid (A) [periplasm] | several | - | BLV24_RS04155 | -
Cold lipid A transport via vector (periplasm to extracellular) | Cold adapted KDO(2)-lipid (A) [periplasm] => Cold adapted KDO(2)-lipid (A) [extracellular space] | several | - | - | -

Subsystem: Lipopolysaccharide Biosynthesis / Recycling